Organism: Oryza sativa Kitaake
Source: MapMan bin assignment (PLAZA 5.0)

Component COI (3):
OsKitaake01g403000, OsKitaake03g121700, OsKitaake05g181600

Component JAZ (2):
OsKitaake07g229000, OsKitaake03g210300

MapMan bin: Phytohormone action > jasmonic acid > perception and signal transduction > receptor complex
Identifier: 11.7.2.1
Parent bin: Phytohormone action > jasmonic acid > perception and signal transduction
Child terms with annotated genes: Phytohormone action > jasmonic acid > perception and signal transduction > receptor complex > component COI (3); Phytohormone action > jasmonic acid > perception and signal transduction > receptor complex > component JAZ (2)
